Organism: Mus musculus (translated from human by orthology)
Evidence: text mining, prediction, high-throughput screens or automatic expansion of pathway diagrams; not curated as such by hand

Text-mined or predicted regulation:
1. Transcription factors without a cited paper, each regulates transcription of [this gene product]: Cebpa, Ctcf, E2f4, Egr1, Esr1, Fos, Foxa1, Gata3, Spi1, Tfap2c [PAZAR, DoRothEA confidence D]; E2f1 [JASPAR, PAZAR, DoRothEA confidence C]; Mitf [ARACNe-GTEx, HOCOMOCO, PAZAR, DoRothEA confidence B]; Runx1 [HOCOMOCO, JASPAR, PAZAR, DoRothEA confidence C]

Target: Scrn1
Identifier: Q9CZC8
Protein name: Secernin-1